A KEGG organism pathway
Organism: Brucella ceti TE28753-12 (Prokaryotes > Bacteria > Alphaproteobacteria > Brucella)
Genes are placed on KEGG's reference pathway by orthology. The organism may not use every step.
Only part of this genome's gene assignments is listed here.

## Reaction sequence 1
Step 1: Propanoyl-CoA => (S)-Methylmalonyl-CoA. ATP + Propanoyl-CoA + HCO3- <=> ADP + Orthophosphate + (S)-Methylmalonyl-CoA (R01859, EC 6.4.1.3). Catalysed by propionyl-CoA carboxylase alpha subunit: V568_100890; propionyl-CoA carboxylase beta subunit: ppcB (V568_100891).
Step 2: (S)-Methylmalonyl-CoA <=> (R)-Methylmalonyl-CoA. (R)-Methylmalonyl-CoA <=> (S)-Methylmalonyl-CoA (R02765, EC 5.1.99.1). Catalysed by methylmalonyl-CoA/ethylmalonyl-CoA epimerase: V568_101298.
Step 3: (R)-Methylmalonyl-CoA <=> Succinyl-CoA (R00833, EC 5.4.99.2). Catalysed by methylmalonyl-CoA mutase: V568_100889.

## Reaction sequence 2 (genes listed for only part of it)
Step 1: L-Leucine <=> 4-Methyl-2-oxopentanoate. L-Leucine + 2-Oxoglutarate <=> 4-Methyl-2-oxopentanoate + L-Glutamate (R01090, EC 2.6.1.42). Catalysed by branched-chain amino acid aminotransferase: V568_200683.
Step 2: 4-Methyl-2-oxopentanoate + Enzyme N6-(lipoyl)lysine => [Dihydrolipoyllysine-residue (2-methylpropanoyl)transferase] S-(3-methylbutanoyl)dihydrolipoyllysine. 4-Methyl-2-oxopentanoate + Thiamin diphosphate <=> 3-Methyl-1-hydroxybutyl-ThPP + CO2 (R07601, EC 1.2.4.4). Catalysed by 2-oxoisovalerate dehydrogenase E1 component subunit alpha: V568_200836; 2-oxoisovalerate dehydrogenase E1 component subunit beta: V568_200835; 2-oxoisovalerate dehydrogenase E1 component: V568_200067. Then: 3-Methyl-1-hydroxybutyl-ThPP + Enzyme N6-(lipoyl)lysine <=> [Dihydrolipoyllysine-residue (2-methylpropanoyl)transferase] S-(3-methylbutanoyl)dihydrolipoyllysine + Thiamin diphosphate (R07602, EC 1.2.4.4). Catalysed by 2-oxoisovalerate dehydrogenase E1 component subunit alpha: V568_200836; 2-oxoisovalerate dehydrogenase E1 component subunit beta: V568_200835; 2-oxoisovalerate dehydrogenase E1 component: V568_200067.
Step 3: [Dihydrolipoyllysine-residue (2-methylpropanoyl)transferase] S-(3-methylbutanoyl)dihydrolipoyllysine => 3-Methylbutanoyl-CoA + Enzyme N6-(dihydrolipoyl)lysine. Reaction R04097.
Step 4: Enzyme N6-(dihydrolipoyl)lysine => Enzyme N6-(lipoyl)lysine. Enzyme N6-(dihydrolipoyl)lysine + NAD+ <=> Enzyme N6-(lipoyl)lysine + NADH + H+ (R07618, EC 1.8.1.4). Catalysed by dihydrolipoyl dehydrogenase: V568_100149.
Step 5: From the product of step 3: 3-Methylbutanoyl-CoA => 3-Methylcrotonyl-CoA. 3-Methylbutanoyl-CoA + FAD <=> 3-Methylcrotonyl-CoA + FADH2 (R04095, EC 1.3.8.4, 1.3.8.7). Catalysed by acyl-CoA dehydrogenase: V568_200553; isovaleryl-CoA dehydrogenase: V568_102192.
Step 6: 3-Methylcrotonyl-CoA => 3-Methylglutaconyl-CoA. ATP + 3-Methylcrotonyl-CoA + HCO3- <=> ADP + Orthophosphate + 3-Methylglutaconyl-CoA (R04138, EC 6.4.1.4). Catalysed by 3-methylcrotonyl-CoA carboxylase alpha subunit: V568_102194.
Step 7: 3-Methylglutaconyl-CoA <=> (S)-3-Hydroxy-3-methylglutaryl-CoA. (S)-3-Hydroxy-3-methylglutaryl-CoA <=> 3-Methylglutaconyl-CoA + H2O (R02085, EC 4.2.1.18). Catalysed by methylglutaconyl-CoA hydratase: V568_102196.
Step 8: (S)-3-Hydroxy-3-methylglutaryl-CoA => Acetoacetate. (S)-3-Hydroxy-3-methylglutaryl-CoA <=> Acetyl-CoA + Acetoacetate (R01360, EC 4.1.3.4). Catalysed by hydroxymethylglutaryl-CoA lyase: V568_102195.

## Further reactions
3-Methyl-2-oxobutanoic acid + Thiamin diphosphate => 2-Methyl-1-hydroxypropyl-ThPP. 3-Methyl-2-oxobutanoic acid + Thiamin diphosphate <=> 2-Methyl-1-hydroxypropyl-ThPP + CO2 (R07599, EC 1.2.4.4). Catalysed by 2-oxoisovalerate dehydrogenase E1 component subunit alpha: V568_200836; 2-oxoisovalerate dehydrogenase E1 component subunit beta: V568_200835; 2-oxoisovalerate dehydrogenase E1 component: V568_200067.
2-Methyl-1-hydroxypropyl-ThPP + Enzyme N6-(lipoyl)lysine <=> [Dihydrolipoyllysine-residue (2-methylpropanoyl)transferase] S-(2-methylpropanoyl)dihydrolipoyllysine + Thiamin diphosphate (R07600, EC 1.2.4.4). Catalysed by 2-oxoisovalerate dehydrogenase E1 component subunit alpha: V568_200836; 2-oxoisovalerate dehydrogenase E1 component subunit beta: V568_200835; 2-oxoisovalerate dehydrogenase E1 component: V568_200067.
(S)-3-Methyl-2-oxopentanoic acid + Thiamin diphosphate => 2-Methyl-1-hydroxybutyl-ThPP. (S)-3-Methyl-2-oxopentanoic acid + Thiamin diphosphate <=> 2-Methyl-1-hydroxybutyl-ThPP + CO2 (R07603, EC 1.2.4.4). Catalysed by 2-oxoisovalerate dehydrogenase E1 component subunit alpha: V568_200836; 2-oxoisovalerate dehydrogenase E1 component subunit beta: V568_200835; 2-oxoisovalerate dehydrogenase E1 component: V568_200067.
Enzyme N6-(lipoyl)lysine + 2-Methyl-1-hydroxybutyl-ThPP => [Dihydrolipoyllysine-residue (2-methylpropanoyl)transferase] S-(2-methylbutanoyl)dihydrolipoyllysine + Thiamin diphosphate. 2-Methyl-1-hydroxybutyl-ThPP + Enzyme N6-(lipoyl)lysine <=> [Dihydrolipoyllysine-residue (2-methylpropanoyl)transferase] S-(2-methylbutanoyl)dihydrolipoyllysine + Thiamin diphosphate (R07604, EC 1.2.4.4). Catalysed by 2-oxoisovalerate dehydrogenase E1 component subunit alpha: V568_200836; 2-oxoisovalerate dehydrogenase E1 component subunit beta: V568_200835; 2-oxoisovalerate dehydrogenase E1 component: V568_200067.
(S)-2-Methylbutanoyl-CoA => 2-Methylbut-2-enoyl-CoA. (S)-2-Methylbutanoyl-CoA + Acceptor <=> 2-Methylbut-2-enoyl-CoA + Reduced acceptor (R03172, EC 1.3.8.7). Catalysed by acyl-CoA dehydrogenase: V568_200553.
2-Methylbut-2-enoyl-CoA => (2S,3S)-3-Hydroxy-2-methylbutanoyl-CoA. (2S,3S)-3-Hydroxy-2-methylbutanoyl-CoA <=> 2-Methylbut-2-enoyl-CoA + H2O (R04204, EC 4.2.1.17). Catalysed by enoyl-CoA hydratase: V568_102214, V568_201146.
Acetyl-CoA <=> Acetoacetyl-CoA. 2 Acetyl-CoA <=> CoA + Acetoacetyl-CoA (R00238, EC 2.3.1.9). Catalysed by acetyl-CoA C-acetyltransferase: V568_100295, V568_200556, V568_200916.
2-Methylpropanoyl-CoA => 2-Methylprop-2-enoyl-CoA. 2-Methylpropanoyl-CoA + Acceptor <=> 2-Methylprop-2-enoyl-CoA + Reduced acceptor (R02661, EC 1.3.8.7). Catalysed by acyl-CoA dehydrogenase: V568_200553.
2-Methylprop-2-enoyl-CoA => (S)-3-Hydroxyisobutyryl-CoA. 2-Methylprop-2-enoyl-CoA + H2O <=> (S)-3-Hydroxyisobutyryl-CoA (R04224, EC 4.2.1.17). Catalysed by enoyl-CoA hydratase: V568_102214, V568_201146.
(S)-3-Hydroxyisobutyrate <=> (S)-Methylmalonate semialdehyde. (S)-3-Hydroxyisobutyrate + NAD+ <=> (S)-Methylmalonate semialdehyde + NADH + H+ (R05066, EC 1.1.1.31). Catalysed by 3-hydroxyisobutyrate dehydrogenase: V568_100752, V568_101154.
(S)-Methylmalonate semialdehyde => Methylmalonate. (S)-Methylmalonate semialdehyde + NAD+ + H2O <=> Methylmalonate + NADH + H+ (R03869, EC 1.2.1.3). Catalysed by aldehyde dehydrogenase (NAD+): V568_200312, V568_200677.
3-Methylcrotonyl-CoA <=> 3-Hydroxyisovaleryl-CoA. 3-Hydroxyisovaleryl-CoA <=> 3-Methylcrotonyl-CoA + H2O (R04137, EC 4.2.1.17). Catalysed by enoyl-CoA hydratase: V568_102214, V568_201146.
Acetoacetate => Acetoacetyl-CoA. ATP + Acetoacetate + CoA <=> AMP + Diphosphate + Acetoacetyl-CoA (R01357, EC 6.2.1.16). Catalysed by acetoacetyl-CoA synthetase: V568_102191.
L-Valine <=> 3-Methyl-2-oxobutanoic acid. L-Valine + 2-Oxoglutarate <=> 3-Methyl-2-oxobutanoic acid + L-Glutamate (R01214, EC 2.6.1.42). Catalysed by branched-chain amino acid aminotransferase: V568_200683.
L-Isoleucine <=> (S)-3-Methyl-2-oxopentanoic acid. L-Isoleucine + 2-Oxoglutarate <=> (S)-3-Methyl-2-oxopentanoic acid + L-Glutamate (R02199, EC 2.6.1.42). Catalysed by branched-chain amino acid aminotransferase: V568_200683.
L-3-Aminoisobutanoate <=> (S)-Methylmalonate semialdehyde. L-Alanine + (S)-Methylmalonate semialdehyde <=> Pyruvate + L-3-Aminoisobutanoate (R04187, EC 2.6.1.18). Catalysed by beta-alanine--pyruvate transaminase: V568_200412.

This pathway is Valine, leucine and isoleucine degradation - Brucella ceti TE28753-12.
KEGG pathway bcee00280
Class: Metabolism > Amino acid metabolism

## Modules complete in this genome
Propanoyl-CoA metabolism, propanoyl-CoA => succinyl-CoA (M00741)
